Photosynthesis > photophosphorylation > cytochrome b6/f complex > assembly > assembly factor (HCF164)
Populus trichocarpa, MapMan bin assignment (PLAZA 5.0)

Identifier: 1.1.2.9.5
Parent bin: Photosynthesis > photophosphorylation > cytochrome b6/f complex > assembly

Genes assigned to this bin (1):
- LOC7473124 (thioredoxin-like protein HCF164, chloroplastic)
